Glutathione biosynthesis in Penicillium subrubescens

Class: Sulfur metabolism. Proteins placed by automatic annotation (unreviewed entries).

Sub-pathway: glutathione from L-cysteine and L-glutamate
Step 1 of 2: glutamate--cysteine ligase (EC 6.3.2.2). Genes: PENSUB_7347 (A0A1Q5TMA7), PENSUB_906 (A0A1Q5ULR6)
  L-cysteine + L-glutamate + ATP = gamma-L-glutamyl-L-cysteine + ADP + phosphate + H(+) [RHEA:13285]
Step 2 of 2: glutathione synthase (EC 6.3.2.3). Genes: PENSUB_8133 (A0A1Q5TI64), PENSUB_6585 (A0A1Q5U071)
  gamma-L-glutamyl-L-cysteine + glycine + ATP = glutathione + ADP + phosphate + H(+) [RHEA:13557]

Not placed at a step:
Other members. Genes: PENSUB_8731 (A0A1Q5TGJ6)
